Gemmobacter-aquarius (paromita98/RECONSTRUCTION-OF-GENOME-SCALE-METABOLIC-MODEL), a genome-scale metabolic model of Paragemmobacter aquarius: subsystems with one or two reactions (part 3 of 4)

1. Dimethylallyl-diphosphate:isopentenyl-diphosphate, EC 2.5.1.1
   Isopentenyldiphosphate + DMAPP <-> PPi + H+ + Geranyldiphosphate  (cytosol)
Subsystem: geranyl diphosphate biosynthesis

1. Dimethylallyl-diphosphate:isopentenyl-diphosphate, EC 2.5.1.1
   Isopentenyldiphosphate + DMAPP <-> PPi + H+ + Geranyldiphosphate  (cytosol)
2. Geranyl-diphosphate:isopentenyl-diphosphate geranyltrans-transferase, EC 2.5.1.10
   Isopentenyldiphosphate + Geranyldiphosphate -> PPi + H+ + Farnesyldiphosphate  (cytosol)
Subsystem: trans, trans-farnesyl diphosphate biosynthesis

1. Dimethylallyl-diphosphate:isopentenyl-diphosphate, EC 2.5.1.1
   Isopentenyldiphosphate + DMAPP <-> PPi + H+ + Geranyldiphosphate  (cytosol)
Subsystem: (3S)-linalool biosynthesis

1. Dimethylallyl-diphosphate:isopentenyl-diphosphate, EC 2.5.1.1
   Isopentenyldiphosphate + DMAPP <-> PPi + H+ + Geranyldiphosphate  (cytosol)
Subsystem: linalool biosynthesis I

1. Dimethylallyl-diphosphate:isopentenyl-diphosphate, EC 2.5.1.1
   Isopentenyldiphosphate + DMAPP <-> PPi + H+ + Geranyldiphosphate  (cytosol)
Subsystem: ipsdienol biosynthesis

1. Dimethylallyl-diphosphate:isopentenyl-diphosphate, EC 2.5.1.1
   Isopentenyldiphosphate + DMAPP <-> PPi + H+ + Geranyldiphosphate  (cytosol)
Subsystem: viridicatumtoxin biosynthesis

1. Dimethylallyl-diphosphate:isopentenyl-diphosphate, EC 2.5.1.1
   Isopentenyldiphosphate + DMAPP <-> PPi + H+ + Geranyldiphosphate  (cytosol)
Subsystem: (3R)-linalool biosynthesis

1. Taurine:2-oxoglutarate aminotransferase, EC 2.6.1.55
   2-Oxoglutarate + Taurine -> L-Glutamate + Sulfoacetaldehyde  (cytosol)
   Genes: NZ_CP028918_1_1355011_1356246
Subsystem: taurine degradation III

1. Pyridoxine:oxygen oxidoreductase (deaminating), EC 1.4.3.5
   O2 + Pyridoxol -> H2O2 + Pyridoxal  (cytosol)
   Genes: NZ_CP028918_1_1546030_1546626
2. Pyridoxal:NAD+ 4-oxidoreductase, EC 1.1.1.107
   NAD + Pyridoxal <-> H+ + NADH + 4-Pyridoxolactone  (cytosol)
   Genes: NZ_CP028918_1_979208_978249
Subsystem: vitamin B6 degradation

1. Chorismate pyruvatemutase, EC 5.4.99.5
   Chorismate -> Prephenate  (cytosol)
   Genes: NZ_CP028918_1_1897238_1895940
Subsystem: bacilysin biosynthesis

1. chorismate:L-glutamine aminotransferase, EC 2.6.1.85, 6.3.5.8
   L-Glutamine + Chorismate <-> L-Glutamate + ADC  (cytosol)
   Genes: NZ_CP028918_1_1537435_1536854 and (NZ_CP028918_1_1540438_1539020 or NZ_CP028918_1_2669137_2668025)
2. 4-amino-4-deoxychorismate pyruvate-lyase, EC 4.1.3.38
   ADC -> H+ + Pyruvate + ABEE  (cytosol)
Subsystem: 4-aminobenzoate biosynthesis

1. chorismate:L-glutamine aminotransferase, EC 2.6.1.85, 6.3.5.8
   L-Glutamine + Chorismate <-> L-Glutamate + ADC  (cytosol)
   Genes: NZ_CP028918_1_1537435_1536854 and (NZ_CP028918_1_1540438_1539020 or NZ_CP028918_1_2669137_2668025)
Subsystem: chloramphenicol biosynthesis

1. Prephenate:NAD+ oxidoreductase(decarboxylating), EC 1.3.1.12
   NAD + Prephenate -> CO2 + NADH + p-hydroxyphenylpyruvate  (cytosol)
Subsystem: 3-dimethylallyl-4-hydroxybenzoate biosynthesis

1. (R)-Lactaldehyde:NAD+ 2-oxidoreductase, EC 1.2.1.47
   H2O + NAD + D-Lactaldehyde -> 2 H+ + NADH + D-Lactate  (cytosol)
   Genes: NZ_CP028918_1_1433931_1432528 or NZ_CP028918_1_2025758_2024346 or NZ_CP028918_1_2453730_2452324 or NZ_CP028918_1_3376323_3377738 or NZ_CP028918_1_542245_540866 or NZ_CP028918_1_722600_724018
2. 4-Trimethylammoniobutanal:NAD+ 1-oxidoreductase, EC 1.2.1.47
   H2O + NAD + 4-Trimethylammoniobutanal <-> 2 H+ + NADH + gamma-butyrobetaine  (cytosol)
   Genes: NZ_CP028918_1_1433931_1432528 or NZ_CP028918_1_2025746_2024340 or NZ_CP028918_1_2453730_2452324 or NZ_CP028918_1_3376323_3377738 or NZ_CP028918_1_498095_499534 or NZ_CP028918_1_542245_540866 or NZ_CP028918_1_722600_724018
Subsystem: L-carnitine biosynthesis

1. ATP:D-Gluconate 6-phosphotransferase, EC 2.7.1.12
   ATP + GLCN -> H+ + ADP + 6-Phospho-D-gluconate  (cytosol)
Subsystem: D-gluconate degradation

1. benzoylformate carboxy-lyase (benzaldehyde-forming), EC 4.1.1.7
   H+ + Benzoylformate -> CO2 + Benzaldehyde  (cytosol)
2. 4-Hydroxybenzoylformate carboxy-lyase, EC 4.1.1.7
   H+ + 4-Hydroxybenzoylformate -> CO2 + p-Hydroxybenzaldehyde  (cytosol)
Subsystem: indole-3-acetate degradation II

1. Phosphoenolpyruvate:D-erythrose-4-phosphate C-(1-carboxyvinyl)transferase (phosphate hydrolysing, 2-carboxy-2-oxoethyl-forming), EC 2.5.1.54, 4.1.2.15
   H2O + Phosphoenolpyruvate + D-Erythrose4-phosphate -> Phosphate + DAHP  (cytosol)
   Genes: NZ_CP028918_1_1897244_1895946
2. 2-Dehydro-3-deoxy-D-arabino-heptonate 7-phosphate phosphate-lyase (cyclyzing), EC 4.2.3.4, 4.6.1.3
   DAHP -> Phosphate + 5-Dehydroquinate  (cytosol)
   Genes: NZ_CP028918_1_1799395_1798301
Subsystem: 3-dehydroquinate biosynthesis I

1. Testosterone:NADP+ 17-oxidoreductase, EC 1.1.1.64
   NADP + Testosterone <-> H+ + NADPH + Androstenedione  (cytosol)
   Genes: NZ_CP028918_1_2975324_2974506
Subsystem: androgen biosynthesis

1. Testosterone:NADP+ 17-oxidoreductase, EC 1.1.1.64
   NADP + Testosterone <-> H+ + NADPH + Androstenedione  (cytosol)
   Genes: NZ_CP028918_1_2975324_2974506
Subsystem: 11-oxyandrogens biosynthesis

1. Xylitol:NADP+ 4-oxidoreductase (L-xylulose-forming), EC 1.1.1.10
   NADP + Xylitol <-> H+ + NADPH + L-Lyxulose  (cytosol)
Subsystem: D-glucuronate degradation I

1. thiosulfate:cyanide sulfurtranserase, EC 2.8.1.1
   HCN + H2S2O3 -> H+ + Sulfite + Thiocyanate  (cytosol)
Subsystem: thiosulfate disproportionation IV (rhodanese)

1. 4-Guanidinobutanoate amidinohydrolase, EC 3.5.3.7
   H2O + 4-Guanidinobutanoate -> Urea + GABA  (cytosol)
   Genes: NZ_CP028918_1_1283696_1284637 or NZ_CP028918_1_1879553_1878666 or NZ_CP028918_1_3547342_3548277 or NZ_CP028919_1_275637_276551
Subsystem: L-arginine degradation X (arginine monooxygenase pathway)

1. 4-Guanidinobutanoate amidinohydrolase, EC 3.5.3.7
   H2O + 4-Guanidinobutanoate -> Urea + GABA  (cytosol)
   Genes: NZ_CP028918_1_1283696_1284637 or NZ_CP028918_1_1879553_1878666 or NZ_CP028918_1_3547342_3548277 or NZ_CP028919_1_275637_276551
Subsystem: L-arginine degradation XI

1. 4-Guanidinobutanoate amidinohydrolase, EC 3.5.3.7
   H2O + 4-Guanidinobutanoate -> Urea + GABA  (cytosol)
   Genes: NZ_CP028918_1_1283696_1284637 or NZ_CP028918_1_1879553_1878666 or NZ_CP028918_1_3547342_3548277 or NZ_CP028919_1_275637_276551
2. 2-oxo-5-Guanidinopentanoate carboxy-lyase, EC 4.1.1.75
   H+ + 2-Oxo-5-guanidinopentanoate -> CO2 + 4-Guanidinobutanal  (cytosol)
Subsystem: L-arginine degradation XII

1. Geranyl-diphosphate:isopentenyl-diphosphate geranyltrans-transferase, EC 2.5.1.10
   Isopentenyldiphosphate + Geranyldiphosphate -> PPi + H+ + Farnesyldiphosphate  (cytosol)
2. trans,trans-Farnesyl-diphosphate:isopentenyl-diphosphate farnesyltranstransferase, EC 2.5.1.29
   Isopentenyldiphosphate + Farnesyldiphosphate -> PPi + H+ + Geranylgeranyl diphosphate  (cytosol)
Subsystem: methyl phomopsenoate biosynthesis

1. N-Acetyl-D-glucosamine-6-phosphate amidohydrolase, EC 3.5.1.25, 3.5.1.80
   H2O + N-Acetyl-D-glucosamine 6-phosphate -> Acetate + D-Glucosamine phosphate  (cytosol)
2. N-Acetyl-D-galactosamine 6-phosphate amidohydrolase, EC 3.5.1.25, 3.5.1.80
   H2O + N-Acetyl-D-galactosamine 6-phosphate <-> Acetate + D-Galactosamine 6-phosphate  (cytosol)
Subsystem: N-acetylglucosamine degradation I

1. trans,trans-Farnesyl-diphosphate:isopentenyl-diphosphate farnesyltranstransferase, EC 2.5.1.29
   Isopentenyldiphosphate + Farnesyldiphosphate -> PPi + H+ + Geranylgeranyl diphosphate  (cytosol)
Subsystem: geranylgeranyl diphosphate biosynthesis

1. trans,trans-Farnesyl-diphosphate:isopentenyl-diphosphate farnesyltranstransferase, EC 2.5.1.29
   Isopentenyldiphosphate + Farnesyldiphosphate -> PPi + H+ + Geranylgeranyl diphosphate  (cytosol)
Subsystem: fusicoccin A biosynthesis

1. trans,trans-Farnesyl-diphosphate:isopentenyl-diphosphate farnesyltranstransferase, EC 2.5.1.29
   Isopentenyldiphosphate + Farnesyldiphosphate -> PPi + H+ + Geranylgeranyl diphosphate  (cytosol)
Subsystem: plaunotol biosynthesis

1. trans,trans-Farnesyl-diphosphate:isopentenyl-diphosphate farnesyltranstransferase, EC 2.5.1.29
   Isopentenyldiphosphate + Farnesyldiphosphate -> PPi + H+ + Geranylgeranyl diphosphate  (cytosol)
Subsystem: paspaline biosynthesis

1. trans,trans-Farnesyl-diphosphate:isopentenyl-diphosphate farnesyltranstransferase, EC 2.5.1.29
   Isopentenyldiphosphate + Farnesyldiphosphate -> PPi + H+ + Geranylgeranyl diphosphate  (cytosol)
Subsystem: brassicicene C biosynthesis

1. trans,trans-Farnesyl-diphosphate:isopentenyl-diphosphate farnesyltranstransferase, EC 2.5.1.29
   Isopentenyldiphosphate + Farnesyldiphosphate -> PPi + H+ + Geranylgeranyl diphosphate  (cytosol)
Subsystem: ophiobolin F biosynthesis

1. geranylgeranyl reductase, EC 1.3.1.83
   3 H+ + 3 NADPH + Geranylgeranyl diphosphate -> 3 NADP + Phytyl diphosphate  (cytosol)
   Genes: NZ_CP028918_1_1125528_1126706
Subsystem: phytyl diphosphate biosynthesis

1. (S)-3-Hydroxy-3-methylglutaryl-CoA hydro-lyase (trans-3-methylglutaconyl-CoA-forming), EC 4.2.1.18
   HMG-CoA <-> H2O + 3-Methylglutaconyl-CoA  (cytosol)
Subsystem: ferrichrome A biosynthesis

1. Ferulate:CoA ligase (AMP-forming), EC 6.2.1.34
   ATP + CoA + Ferulate -> PPi + H+ + AMP + Feruloyl-CoA  (cytosol)
Subsystem: ferulate degradation

1. cyclohexanol:NAD+ oxidoreductase, EC 1.1.1.90
   H+ + NADH + Cyclohexanone <-> NAD + Hexalin  (cytosol)
2. 6-Oxohexanoate:NADP oxidoreductase, EC 1.2.1.4
   H2O + NADP + 6-Oxohexanoate <-> 2 H+ + NADPH + Adipate  (cytosol)
   Genes: NZ_CP028918_1_1433931_1432528 or NZ_CP028918_1_2453730_2452324 or NZ_CP028918_1_473640_475070 or NZ_CP028918_1_498095_499534 or NZ_CP028918_1_722576_724012
Subsystem: cyclohexanol degradation

1. (S)-Lactaldehyde:NADP+ oxidoreductase, EC 1.1.1.283
   H+ + NADPH + 2-Oxopropanal -> NADP + L-Lactaldehyde  (cytosol)
   Genes: NZ_CP028918_1_2975324_2974506
Subsystem: methylglyoxal degradation II

1. L-Fuculose-1-phosphate lactaldehyde-lyase, EC 4.1.2.17
   L-Fuculose1-phosphate <-> Glycerone-phosphate + L-Lactaldehyde  (cytosol)
   Genes: NZ_CP028918_1_1266223_1266849 or NZ_CP028918_1_3235460_3236188
Subsystem: fucose degradation

1. 5-Aminopentanoate:2-oxoglutarate aminotransferase, EC 2.6.1.48
   2-Oxoglutarate + 5-Aminopentanoate <-> L-Glutamate + 5-Oxopentanoate  (cytosol)
   Genes: NZ_CP028918_1_2462265_2463521
2. glutarate-semialdehyde:NAD+ oxidoreductase, EC 1.2.1.20
   H2O + NAD + 5-Oxopentanoate <-> 2 H+ + NADH + Glutarate  (cytosol)
   Genes: NZ_CP028918_1_1433937_1432510 or NZ_CP028918_1_2025746_2024340 or NZ_CP028918_1_2453760_2452339 or NZ_CP028918_1_2854631_2855980 or NZ_CP028918_1_3376311_3377729 or NZ_CP028918_1_498095_499534 or NZ_CP028918_1_542245_540866 or NZ_CP028918_1_722600_724018
Subsystem: L-lysine degradation III

1. dTTP:alpha-D-glucose-1-phosphate thymidylyltransferase, EC 2.7.7.24
   Glucose-1-phosphate + TTP <-> PPi + dTDPglucose  (cytosol)
   Genes: NZ_CP028918_1_3403946_3404824
2. dTDPglucose 4,6-hydro-lyase, EC 4.2.1.46
   dTDPglucose -> H2O + dTDP-4-oxo-6-deoxy-D-glucose  (cytosol)
   Genes: NZ_CP028918_1_3402052_3403077
Subsystem: dTDP-D-forosamine biosynthesis

1. dTTP:alpha-D-glucose-1-phosphate thymidylyltransferase, EC 2.7.7.24
   Glucose-1-phosphate + TTP <-> PPi + dTDPglucose  (cytosol)
   Genes: NZ_CP028918_1_3403946_3404824
2. dTDPglucose 4,6-hydro-lyase, EC 4.2.1.46
   dTDPglucose -> H2O + dTDP-4-oxo-6-deoxy-D-glucose  (cytosol)
   Genes: NZ_CP028918_1_3402052_3403077
Subsystem: dTDP-D-desosamine biosynthesis

1. dTTP:alpha-D-glucose-1-phosphate thymidylyltransferase, EC 2.7.7.24
   Glucose-1-phosphate + TTP <-> PPi + dTDPglucose  (cytosol)
   Genes: NZ_CP028918_1_3403946_3404824
2. dTDPglucose 4,6-hydro-lyase, EC 4.2.1.46
   dTDPglucose -> H2O + dTDP-4-oxo-6-deoxy-D-glucose  (cytosol)
   Genes: NZ_CP028918_1_3402052_3403077
Subsystem: dTDP-3-acetamido-alpha-D-fucose biosynthesis

1. dTTP:alpha-D-glucose-1-phosphate thymidylyltransferase, EC 2.7.7.24
   Glucose-1-phosphate + TTP <-> PPi + dTDPglucose  (cytosol)
   Genes: NZ_CP028918_1_3403946_3404824
2. dTDPglucose 4,6-hydro-lyase, EC 4.2.1.46
   dTDPglucose -> H2O + dTDP-4-oxo-6-deoxy-D-glucose  (cytosol)
   Genes: NZ_CP028918_1_3402052_3403077
Subsystem: dTDP-D-olivose, dTDP-D-oliose and dTDP-D-mycarose biosynthesis

1. dTTP:alpha-D-glucose-1-phosphate thymidylyltransferase, EC 2.7.7.24
   Glucose-1-phosphate + TTP <-> PPi + dTDPglucose  (cytosol)
   Genes: NZ_CP028918_1_3403946_3404824
2. dTDPglucose 4,6-hydro-lyase, EC 4.2.1.46
   dTDPglucose -> H2O + dTDP-4-oxo-6-deoxy-D-glucose  (cytosol)
   Genes: NZ_CP028918_1_3402052_3403077
Subsystem: dTDP-L-olivose biosynthesis

1. dTTP:alpha-D-glucose-1-phosphate thymidylyltransferase, EC 2.7.7.24
   Glucose-1-phosphate + TTP <-> PPi + dTDPglucose  (cytosol)
   Genes: NZ_CP028918_1_3403946_3404824
2. dTDPglucose 4,6-hydro-lyase, EC 4.2.1.46
   dTDPglucose -> H2O + dTDP-4-oxo-6-deoxy-D-glucose  (cytosol)
   Genes: NZ_CP028918_1_3402052_3403077
Subsystem: dTDP-L-mycarose biosynthesis

1. dTTP:alpha-D-glucose-1-phosphate thymidylyltransferase, EC 2.7.7.24
   Glucose-1-phosphate + TTP <-> PPi + dTDPglucose  (cytosol)
   Genes: NZ_CP028918_1_3403946_3404824
2. dTDPglucose 4,6-hydro-lyase, EC 4.2.1.46
   dTDPglucose -> H2O + dTDP-4-oxo-6-deoxy-D-glucose  (cytosol)
   Genes: NZ_CP028918_1_3402052_3403077
Subsystem: dTDP-L-megosamine biosynthesis

1. dTTP:alpha-D-glucose-1-phosphate thymidylyltransferase, EC 2.7.7.24
   Glucose-1-phosphate + TTP <-> PPi + dTDPglucose  (cytosol)
   Genes: NZ_CP028918_1_3403946_3404824
2. dTDPglucose 4,6-hydro-lyase, EC 4.2.1.46
   dTDPglucose -> H2O + dTDP-4-oxo-6-deoxy-D-glucose  (cytosol)
   Genes: NZ_CP028918_1_3402052_3403077
Subsystem: dTDP-D-beta-fucofuranose biosynthesis

1. dTTP:alpha-D-glucose-1-phosphate thymidylyltransferase, EC 2.7.7.24
   Glucose-1-phosphate + TTP <-> PPi + dTDPglucose  (cytosol)
   Genes: NZ_CP028918_1_3403946_3404824
2. dTDPglucose 4,6-hydro-lyase, EC 4.2.1.46
   dTDPglucose -> H2O + dTDP-4-oxo-6-deoxy-D-glucose  (cytosol)
   Genes: NZ_CP028918_1_3402052_3403077
Subsystem: dTDP-N-acetylthomosamine biosynthesis

1. dTTP:alpha-D-glucose-1-phosphate thymidylyltransferase, EC 2.7.7.24
   Glucose-1-phosphate + TTP <-> PPi + dTDPglucose  (cytosol)
   Genes: NZ_CP028918_1_3403946_3404824
2. dTDPglucose 4,6-hydro-lyase, EC 4.2.1.46
   dTDPglucose -> H2O + dTDP-4-oxo-6-deoxy-D-glucose  (cytosol)
   Genes: NZ_CP028918_1_3402052_3403077
Subsystem: dTDP-N-acetylviosamine biosynthesis

1. dTTP:alpha-D-glucose-1-phosphate thymidylyltransferase, EC 2.7.7.24
   Glucose-1-phosphate + TTP <-> PPi + dTDPglucose  (cytosol)
   Genes: NZ_CP028918_1_3403946_3404824
2. dTDPglucose 4,6-hydro-lyase, EC 4.2.1.46
   dTDPglucose -> H2O + dTDP-4-oxo-6-deoxy-D-glucose  (cytosol)
   Genes: NZ_CP028918_1_3402052_3403077
Subsystem: dTDP-6-deoxy-alpha-D-allose biosynthesis

1. dTTP:alpha-D-glucose-1-phosphate thymidylyltransferase, EC 2.7.7.24
   Glucose-1-phosphate + TTP <-> PPi + dTDPglucose  (cytosol)
   Genes: NZ_CP028918_1_3403946_3404824
2. dTDPglucose 4,6-hydro-lyase, EC 4.2.1.46
   dTDPglucose -> H2O + dTDP-4-oxo-6-deoxy-D-glucose  (cytosol)
   Genes: NZ_CP028918_1_3402052_3403077
Subsystem: dTDP-beta-L-4-epi-vancosamine biosynthesis

1. dTTP:alpha-D-glucose-1-phosphate thymidylyltransferase, EC 2.7.7.24
   Glucose-1-phosphate + TTP <-> PPi + dTDPglucose  (cytosol)
   Genes: NZ_CP028918_1_3403946_3404824
2. dTDPglucose 4,6-hydro-lyase, EC 4.2.1.46
   dTDPglucose -> H2O + dTDP-4-oxo-6-deoxy-D-glucose  (cytosol)
   Genes: NZ_CP028918_1_3402052_3403077
Subsystem: dTDP-beta-L-digitoxose biosynthesis

1. dTTP:alpha-D-glucose-1-phosphate thymidylyltransferase, EC 2.7.7.24
   Glucose-1-phosphate + TTP <-> PPi + dTDPglucose  (cytosol)
   Genes: NZ_CP028918_1_3403946_3404824
2. dTDPglucose 4,6-hydro-lyase, EC 4.2.1.46
   dTDPglucose -> H2O + dTDP-4-oxo-6-deoxy-D-glucose  (cytosol)
   Genes: NZ_CP028918_1_3402052_3403077
Subsystem: dTDP-D-ravidosamine and dTDP-4-acetyl-D-ravidosamine biosynthesis

1. (1S,2R)-1-C-(indol-3-yl)glycerol 3-phosphate D-glyceraldehyde-3-phosphate-lyase, EC 4.2.1.20
   Indoleglycerol phosphate <-> indol + Glyceraldehyde3-phosphate  (cytosol)
   Genes: NZ_CP028918_1_3203056_3203805 and NZ_CP028918_1_647170_648399
Subsystem: DIBOA-glucoside biosynthesis

1. (S,S)-Butane-2,3-diol:NAD+ oxidoreductase, EC 1.1.1.76
   NAD + (S,S)-2,3-Butanediol <-> H+ + NADH + ACTN  (cytosol)
Subsystem: (S,S)-butanediol degradation

1. (S,S)-Butane-2,3-diol:NAD+ oxidoreductase, EC 1.1.1.76
   NAD + (S,S)-2,3-Butanediol <-> H+ + NADH + ACTN  (cytosol)
Subsystem: (S,S)-butanediol biosynthesis

1. Carnitine:NAD+ 3-oxidoreductase, EC 1.1.1.108
   NAD + Carnitine <-> H+ + NADH + 3-Dehydrocarnitine  (cytosol)
   Genes: NZ_CP028918_1_3254420_3253026
Subsystem: D-carnitine degradation II

1. Shikimate:NADP+ 3-oxidoreductase, EC 1.1.1.25
   NADP + Shikimate <-> H+ + NADPH + 3-Dehydroshikimate  (cytosol)
   Genes: NZ_CP028918_1_3603723_3602914
2. 3-Dehydroquinate hydro-lyase, EC 4.2.1.10
   5-Dehydroquinate -> H2O + 3-Dehydroshikimate  (cytosol)
Subsystem: quinate degradation II

1. N,N,N-trimethylamine,NADPH:oxygen oxidoreductase (N-oxide-forming), EC 1.14.13.148
   O2 + NADH + (CH3)3N -> H2O + NAD + (CH3)3NO  (cytosol)
   Genes: NZ_CP028918_1_1408980_1410302 or NZ_CP028918_1_2315122_2313920
2. Trimethylamine-N-oxide formaldehyde-lyase, EC 4.1.2.32
   H+ + (CH3)3NO -> Formaldehyde + (CH3)2NH  (cytosol)
   Genes: NZ_CP028918_1_1416772_1419132
Subsystem: trimethylamine degradation

1. L-Arabinono-1,4-lactone lactonohydrolase, EC 3.1.1.15
   H2O + L-Arabinono-1,4-lactone <-> H+ + L-Arabinonate  (cytosol)
2. L-Arabinonate hydro-lyase, EC 4.2.1.25
   L-Arabinonate -> H2O + 2-Dehydro-3-deoxy-L-pentonate  (cytosol)
   Genes: NZ_CP028918_1_1086073_1087899 or NZ_CP028918_1_2882467_2884197 or NZ_CP028918_1_565396_563747
Subsystem: L-arabinose degradation V

1. Phenylacetaldehyde:NAD+ oxidoreductase, EC 1.2.1.5
   H2O + NAD + alpha-Tolualdehyde <-> H+ + NADH + PACT  (cytosol)
   Genes: NZ_CP028918_1_1433937_1432510 or NZ_CP028918_1_2025767_2024346 or NZ_CP028918_1_2453730_2452324 or NZ_CP028918_1_3376311_3377729 or NZ_CP028918_1_498095_499534 or NZ_CP028918_1_542245_540866 or NZ_CP028918_1_722600_724018
Subsystem: phenylethylamine degradation II

1. Phenylacetaldehyde:NAD+ oxidoreductase, EC 1.2.1.5
   H2O + NAD + alpha-Tolualdehyde <-> H+ + NADH + PACT  (cytosol)
   Genes: NZ_CP028918_1_1433937_1432510 or NZ_CP028918_1_2025767_2024346 or NZ_CP028918_1_2453730_2452324 or NZ_CP028918_1_3376311_3377729 or NZ_CP028918_1_498095_499534 or NZ_CP028918_1_542245_540866 or NZ_CP028918_1_722600_724018
Subsystem: styrene degradation

1. Phenylacetaldehyde:NAD+ oxidoreductase, EC 1.2.1.5
   H2O + NAD + alpha-Tolualdehyde <-> H+ + NADH + PACT  (cytosol)
   Genes: NZ_CP028918_1_1433937_1432510 or NZ_CP028918_1_2025767_2024346 or NZ_CP028918_1_2453730_2452324 or NZ_CP028918_1_3376311_3377729 or NZ_CP028918_1_498095_499534 or NZ_CP028918_1_542245_540866 or NZ_CP028918_1_722600_724018
Subsystem: phenylethanol degradation

1. p-cumic alcohol:NAD+ oxidoreductase, EC 1.2.1.8
   H2O + Betaine aldehyde + NAD -> 2 H+ + NADH + BET  (cytosol)
   Genes: NZ_CP028918_1_1433937_1432510 or NZ_CP028918_1_1631166_1629670 or NZ_CP028918_1_2025758_2024346 or NZ_CP028918_1_2452290_2450629 or NZ_CP028918_1_2453736_2452306 or NZ_CP028918_1_3247851_3246253 or NZ_CP028918_1_3376323_3377738 or NZ_CP028918_1_498125_499561 or NZ_CP028918_1_542245_540866 or NZ_CP028918_1_722600_724018 or NZ_CP028919_1_248335_246758 or NZ_CP028919_1_249897_248362
2. p-Cumic alcohol:NADP+ oxidoreductase, EC 1.2.1.8
   H2O + Betaine aldehyde + NADP <-> 2 H+ + NADPH + BET  (cytosol)
   Genes: NZ_CP028918_1_1433937_1432510 or NZ_CP028918_1_1631166_1629670 or NZ_CP028918_1_2025758_2024346 or NZ_CP028918_1_2452290_2450629 or NZ_CP028918_1_2453736_2452306 or NZ_CP028918_1_3247851_3246253 or NZ_CP028918_1_3376323_3377738 or NZ_CP028918_1_498125_499561 or NZ_CP028918_1_542245_540866 or NZ_CP028918_1_722600_724018 or NZ_CP028919_1_248335_246758 or NZ_CP028919_1_249897_248362
Subsystem: glycine betaine biosynthesis III (plants)

1. p-cumic alcohol:NAD+ oxidoreductase, EC 1.2.1.8
   H2O + Betaine aldehyde + NAD -> 2 H+ + NADH + BET  (cytosol)
   Genes: NZ_CP028918_1_1433937_1432510 or NZ_CP028918_1_1631166_1629670 or NZ_CP028918_1_2025758_2024346 or NZ_CP028918_1_2452290_2450629 or NZ_CP028918_1_2453736_2452306 or NZ_CP028918_1_3247851_3246253 or NZ_CP028918_1_3376323_3377738 or NZ_CP028918_1_498125_499561 or NZ_CP028918_1_542245_540866 or NZ_CP028918_1_722600_724018 or NZ_CP028919_1_248335_246758 or NZ_CP028919_1_249897_248362
2. p-Cumic alcohol:NADP+ oxidoreductase, EC 1.2.1.8
   H2O + Betaine aldehyde + NADP <-> 2 H+ + NADPH + BET  (cytosol)
   Genes: NZ_CP028918_1_1433937_1432510 or NZ_CP028918_1_1631166_1629670 or NZ_CP028918_1_2025758_2024346 or NZ_CP028918_1_2452290_2450629 or NZ_CP028918_1_2453736_2452306 or NZ_CP028918_1_3247851_3246253 or NZ_CP028918_1_3376323_3377738 or NZ_CP028918_1_498125_499561 or NZ_CP028918_1_542245_540866 or NZ_CP028918_1_722600_724018 or NZ_CP028919_1_248335_246758 or NZ_CP028919_1_249897_248362
Subsystem: glycine betaine biosynthesis II (Gram-positive bacteria)

1. p-cumic alcohol:NAD+ oxidoreductase, EC 1.2.1.8
   H2O + Betaine aldehyde + NAD -> 2 H+ + NADH + BET  (cytosol)
   Genes: NZ_CP028918_1_1433937_1432510 or NZ_CP028918_1_1631166_1629670 or NZ_CP028918_1_2025758_2024346 or NZ_CP028918_1_2452290_2450629 or NZ_CP028918_1_2453736_2452306 or NZ_CP028918_1_3247851_3246253 or NZ_CP028918_1_3376323_3377738 or NZ_CP028918_1_498125_499561 or NZ_CP028918_1_542245_540866 or NZ_CP028918_1_722600_724018 or NZ_CP028919_1_248335_246758 or NZ_CP028919_1_249897_248362
2. p-Cumic alcohol:NADP+ oxidoreductase, EC 1.2.1.8
   H2O + Betaine aldehyde + NADP <-> 2 H+ + NADPH + BET  (cytosol)
   Genes: NZ_CP028918_1_1433937_1432510 or NZ_CP028918_1_1631166_1629670 or NZ_CP028918_1_2025758_2024346 or NZ_CP028918_1_2452290_2450629 or NZ_CP028918_1_2453736_2452306 or NZ_CP028918_1_3247851_3246253 or NZ_CP028918_1_3376323_3377738 or NZ_CP028918_1_498125_499561 or NZ_CP028918_1_542245_540866 or NZ_CP028918_1_722600_724018 or NZ_CP028919_1_248335_246758 or NZ_CP028919_1_249897_248362
Subsystem: beta-alanine biosynthesis IV

1. S,S-Dimethyl-beta-propiothetin dimethyl-sulfide-lyase, EC 4.4.1.3
   DMSP -> H+ + Acrylate + Methyl sulfide  (cytosol)
   Genes: NZ_CP028918_1_2285468_2286802
Subsystem: dimethylsulfoniopropanoate degradation I (cleavage)

1. 3-hydroxybenzoate,NADH:oxygen oxidoreductase (6-hydroxylating), EC 1.14.13.24
   H+ + O2 + NADH + 3-Hydroxybenzoate -> H2O + NAD + Gentisate  (cytosol)
Subsystem: 3-chlorobenzoate degradation III (via gentisate)

1. Gentisate:oxygen 1,2-oxidoreductase (decyclizing), EC 1.13.11.4
   O2 + Gentisate -> H+ + Maleylpyruvate  (cytosol)
Subsystem: gentisate degradation I

1. Gentisate:oxygen 1,2-oxidoreductase (decyclizing), EC 1.13.11.4
   O2 + Gentisate -> H+ + Maleylpyruvate  (cytosol)
Subsystem: salicylate degradation IV

1. D-Arabinono-1,4-lactone lactonohydrolase, EC 3.1.1.30
   H2O + D-Arabinono-1,4-lactone <-> H+ + D-Arabinonate  (cytosol)
   Genes: NZ_CP028918_1_978240_977416
2. D-Arabinonate hydro-lyase, EC 4.2.1.5
   D-Arabinonate -> H2O + 2-Dehydro-3-deoxy-D-xylonate  (cytosol)
Subsystem: D-arabinose degradation IV

1. 2-Hydroxymuconate semialdehyde:NAD+ 6-oxidoreductase, EC 1.2.1.85
   H2O + NAD + 2-Hydroxymuconic semialdehyde <-> 2 H+ + NADH + 2-Hydroxymuconate  (cytosol)
   Genes: NZ_CP028918_1_1433937_1432510 or NZ_CP028918_1_2453757_2452324 or NZ_CP028918_1_498125_499561 or NZ_CP028918_1_542245_540866 or NZ_CP028918_1_722600_724018
Subsystem: protocatechuate degradation III (para-cleavage pathway)

1. 2-Hydroxymuconate semialdehyde:NAD+ 6-oxidoreductase, EC 1.2.1.85
   H2O + NAD + 2-Hydroxymuconic semialdehyde <-> 2 H+ + NADH + 2-Hydroxymuconate  (cytosol)
   Genes: NZ_CP028918_1_1433937_1432510 or NZ_CP028918_1_2453757_2452324 or NZ_CP028918_1_498125_499561 or NZ_CP028918_1_542245_540866 or NZ_CP028918_1_722600_724018
Subsystem: 4-amino-3-hydroxybenzoate degradation

1. 2-Hydroxymuconate semialdehyde:NAD+ 6-oxidoreductase, EC 1.2.1.85
   H2O + NAD + 2-Hydroxymuconic semialdehyde <-> 2 H+ + NADH + 2-Hydroxymuconate  (cytosol)
   Genes: NZ_CP028918_1_1433937_1432510 or NZ_CP028918_1_2453757_2452324 or NZ_CP028918_1_498125_499561 or NZ_CP028918_1_542245_540866 or NZ_CP028918_1_722600_724018
Subsystem: 2,3-dihydroxybenzoate degradation

1. Hg:NADP+ oxidoreductase, EC 1.16.1.1
   H+ + NADPH + Hg2+ -> NADP + Hg  (cytosol)
   Genes: NZ_CP028918_1_1621547_1622947 or NZ_CP028918_1_2725475_2726848 or NZ_CP028918_1_450215_451489 or NZ_CP028918_1_806377_807729
Subsystem: phenylmercury acetate degradation

1. S-Adenosyl-L-methionine:macrocin 3'''-O-methyltransferase, EC 2.1.1.101
   S-Adenosyl-L-methionine + Macrocin <-> H+ + S-Adenosyl-homocysteine + Tylosin  (cytosol)
   Genes: NZ_CP028918_1_2397379_2396612
Subsystem: tylosin biosynthesis

1. D-Sorbitol:(acceptor) 1-oxidoreductase, EC 1.1.99.21
   H+ + FAD + Sorbitol -> FADH2 + L-Sorbose  (cytosol)
Subsystem: L-ascorbate biosynthesis III

1. D-Sorbitol:(acceptor) 1-oxidoreductase, EC 1.1.99.21
   H+ + FAD + Sorbitol -> FADH2 + L-Sorbose  (cytosol)
Subsystem: 2-keto-L-gulonate biosynthesis

1. Galactitol:NAD+ 2-oxidoreductase, EC 1.1.1.16
   NAD + Dulcose <-> H+ + NADH + D-Tagatose  (cytosol)
   Genes: NZ_CP028918_1_997907_998674 or NZ_CP028918_1_998716_999462
2. ATP:D-tagatose 6-phosphotransferase, EC 2.7.1.101
   ATP + D-Tagatose -> H+ + ADP + D-Tagatose 6-phosphate  (cytosol)
Subsystem: D-altritol and galactitol degradation

1. L-Gulono-1,4-lactone lactonohydrolase, EC 3.1.1.17
   H2O + L-Gulonolactone <-> H+ + Gulonate  (cytosol)
Subsystem: D-galactose degradation II

1. salicylaldehyde:NAD+ oxidoreductase, EC 1.2.1.65
   H2O + NAD + Salicylaldehyde <-> 2 H+ + NADH + SALC  (cytosol)
   Genes: NZ_CP028918_1_1433937_1432510 or NZ_CP028918_1_2453736_2452306 or NZ_CP028918_1_498095_499534
Subsystem: naphthalene degradation (aerobic)

1. salicylaldehyde:NAD+ oxidoreductase, EC 1.2.1.65
   H2O + NAD + Salicylaldehyde <-> 2 H+ + NADH + SALC  (cytosol)
   Genes: NZ_CP028918_1_1433937_1432510 or NZ_CP028918_1_2453736_2452306 or NZ_CP028918_1_498095_499534
Subsystem: carbaryl degradation

1. (R,R)-Butane-2,3-diol:NAD+ oxidoreductase, EC 1.1.1.4, 1.1.1.74
   NAD + BDOH <-> H+ + NADH + ACTN  (cytosol)
Subsystem: (R,R)-butanediol degradation

1. (R,R)-Butane-2,3-diol:NAD+ oxidoreductase, EC 1.1.1.4, 1.1.1.74
   NAD + BDOH <-> H+ + NADH + ACTN  (cytosol)
Subsystem: (R,R)-butanediol biosynthesis

1. 2-Furoate:CoA ligase (AMP-forming), EC 6.2.1.31
   ATP + CoA + 2-Furoate -> PPi + AMP + 2-Furoyl-CoA  (cytosol)
Subsystem: 5-hydroxymethylfurfural degradation

1. 2-Furoate:CoA ligase (AMP-forming), EC 6.2.1.31
   ATP + CoA + 2-Furoate -> PPi + AMP + 2-Furoyl-CoA  (cytosol)
Subsystem: furfural degradation

1. acetyl-CoA:deacetylcephalosporin-C O-acetyltransferase, EC 2.3.1.175
   Acetyl-CoA + Deacetylcephalosporin C -> CoA + Cephalosporin C  (cytosol)
Subsystem: cephalosporin C biosynthesis

1. 3-Dehydroquinate hydro-lyase, EC 4.2.1.10
   5-Dehydroquinate -> H2O + 3-Dehydroshikimate  (cytosol)
Subsystem: gallate biosynthesis

1. 3-Dehydroquinate hydro-lyase, EC 4.2.1.10
   5-Dehydroquinate -> H2O + 3-Dehydroshikimate  (cytosol)
Subsystem: quinate degradation I

1. 6-Carboxyhyxanoate:CoA ligase (AMP-forming), EC 6.2.1.14
   ATP + CoA + Pimelate -> PPi + H+ + AMP + Pimeloyl-CoA  (cytosol)
2. 6-Carboxyhexanoyl-CoA:L-alanine C-carboxyhexanoyltransferase (decarboxylating), EC 2.3.1.47
   H+ + L-Alanine + Pimeloyl-CoA -> CO2 + CoA + 8-Amino-7-oxononanoate  (cytosol)
   Genes: NZ_CP028918_1_1103963_1102755
Subsystem: 8-amino-7-oxononanoate biosynthesis III

1. 6-Carboxyhexanoyl-CoA:L-alanine C-carboxyhexanoyltransferase (decarboxylating), EC 2.3.1.47
   H+ + L-Alanine + Pimeloyl-CoA -> CO2 + CoA + 8-Amino-7-oxononanoate  (cytosol)
   Genes: NZ_CP028918_1_1103963_1102755
Subsystem: 8-amino-7-oxononanoate biosynthesis II

1. ATP:D-tagatose-6-phosphate 1-phosphotransferase, EC 2.7.1.11
   ATP + D-Tagatose 6-phosphate -> H+ + ADP + D-Tagatose 1,6-biphosphate  (cytosol)
Subsystem: fructose degradation

1. L-glutamate 5-semialdehyde dehydratase (spontaneous)
   L-Glutamate5-semialdehyde -> H2O + H+ + 1-Pyrroline-5-carboxylate  (cytosol)
Subsystem: indolmycin biosynthesis

1. 1,8-Diazacyclotetradecane-2,9-dione lactamhydrolase, EC 3.5.2.12
   H2O + 1,8-Diazacyclotetradecane-2,9-dione <-> N-(6-Aminohexanoyl)-6-aminohexanoate  (cytosol)
   Genes: NZ_CP028918_1_1276365_1274962
2. 6-Oxohexanoate:NADP oxidoreductase, EC 1.2.1.4
   H2O + NADP + 6-Oxohexanoate <-> 2 H+ + NADPH + Adipate  (cytosol)
   Genes: NZ_CP028918_1_1433931_1432528 or NZ_CP028918_1_2453730_2452324 or NZ_CP028918_1_473640_475070 or NZ_CP028918_1_498095_499534 or NZ_CP028918_1_722576_724012
Subsystem: nylon-6 oligomer degradation

1. ATP:4-amino-5-hydroxymethyl-2-methylpyrimidine 5-phosphotransferase, EC 2.7.1.49
   ATP + Toxopyrimidine -> H+ + ADP + 4-Amino-5-phosphomethyl-2-methylpyrimidine  (cytosol)
   Genes: NZ_CP028920_1_145719_144940
2. ATP:4-amino-2-methyl-5-phosphomethylpyrimidine phosphotransferase, EC 2.7.4.7
   H+ + ATP + 4-Amino-5-phosphomethyl-2-methylpyrimidine <-> ADP + 4-Amino-2-methyl-5-diphosphomethylpyrimidine  (cytosol)
   Genes: NZ_CP028920_1_145719_144940
Subsystem: hydroxymethylpyrimidine salvage

1. ATP:4-amino-5-hydroxymethyl-2-methylpyrimidine 5-phosphotransferase, EC 2.7.1.49
   ATP + Toxopyrimidine -> H+ + ADP + 4-Amino-5-phosphomethyl-2-methylpyrimidine  (cytosol)
   Genes: NZ_CP028920_1_145719_144940
2. ATP:4-amino-2-methyl-5-phosphomethylpyrimidine phosphotransferase, EC 2.7.4.7
   H+ + ATP + 4-Amino-5-phosphomethyl-2-methylpyrimidine <-> ADP + 4-Amino-2-methyl-5-diphosphomethylpyrimidine  (cytosol)
   Genes: NZ_CP028920_1_145719_144940
Subsystem: thiamine salvage IV (yeast)

1. 2-amino-4-hydroxy-6-(D-erythro-1,2,3-trihydroxypropyl)-7,8-dihydropteridine glycolaldehyde-lyase, EC 4.1.2.25
   Dihydroneopterin -> Glycolaldehyde + 6-hydroxymethyl dihydropterin  (cytosol)
Subsystem: 6-hydroxymethyl-dihydropterin diphosphate biosynthesis II (Methanocaldococcus)

1. benzene,NADH:oxygene 1,2-oxidoreductase, EC 1.14.12.3
   H+ + O2 + NADH + Benzene -> NAD + cis-Benzeneglycol  (cytosol)
   Genes: NZ_CP028918_1_341017_339872
Subsystem: benzene degradation

1. morphine:NAD+ 6-oxidoreductase, EC 1.1.1.218
   NAD + Morphine <-> H+ + NADH + Morphinone  (cytosol)
   Genes: NZ_CP028918_1_2975306_2974503
2. morphine:NAD(P)+ 6-oxidoreductase, EC 1.1.1.218
   NADP + Morphine <-> H+ + NADPH + Morphinone  (cytosol)
   Genes: NZ_CP028918_1_2975306_2974503
Subsystem: morphine biosynthesis

1. L-Fuconate hydro-lyase, EC 4.2.1.68
   L-Fuconate -> H2O + 2-Dehydro-3-deoxy-L-fuconate  (cytosol)
Subsystem: L-fucose degradation II

1. L-Fuconate hydro-lyase, EC 4.2.1.68
   L-Fuconate -> H2O + 2-Dehydro-3-deoxy-L-fuconate  (cytosol)
Subsystem: PWY-8444

1. 2-Aminomuconate semialdehyde:NAD+ 6-oxidoreductase, EC 1.2.1.32
   H2O + NAD + 2-Aminomuconate semialdehyde <-> 3 H+ + NADH + o-Aminomuconate  (cytosol)
   Genes: NZ_CP028918_1_1433943_1432495 or NZ_CP028918_1_2025746_2024340 or NZ_CP028918_1_2453736_2452306 or NZ_CP028918_1_3376323_3377738 or NZ_CP028918_1_498125_499561 or NZ_CP028918_1_542248_540914 or NZ_CP028918_1_722600_724018
2. 2-hydroxy-5-methyl-cis,cis-muconic semialdehyde:NAD+ 6-oxidoreductase, EC 1.2.1.32
   H2O + NAD + 2-Hydroxy-5-methyl-cis,cis-muconic semialdehyde <-> 2 H+ + NADH + 2-Hydroxy-5-methyl-cis,cis-muconate  (cytosol)
   Genes: NZ_CP028918_1_1433943_1432495 or NZ_CP028918_1_2025746_2024340 or NZ_CP028918_1_2453736_2452306 or NZ_CP028918_1_3376323_3377738 or NZ_CP028918_1_498125_499561 or NZ_CP028918_1_542248_540914 or NZ_CP028918_1_722600_724018
Subsystem: 4-nitrotoluene degradation II

1. 2-Aminomuconate semialdehyde:NAD+ 6-oxidoreductase, EC 1.2.1.32
   H2O + NAD + 2-Aminomuconate semialdehyde <-> 3 H+ + NADH + o-Aminomuconate  (cytosol)
   Genes: NZ_CP028918_1_1433943_1432495 or NZ_CP028918_1_2025746_2024340 or NZ_CP028918_1_2453736_2452306 or NZ_CP028918_1_3376323_3377738 or NZ_CP028918_1_498125_499561 or NZ_CP028918_1_542248_540914 or NZ_CP028918_1_722600_724018
2. 2-hydroxy-5-methyl-cis,cis-muconic semialdehyde:NAD+ 6-oxidoreductase, EC 1.2.1.32
   H2O + NAD + 2-Hydroxy-5-methyl-cis,cis-muconic semialdehyde <-> 2 H+ + NADH + 2-Hydroxy-5-methyl-cis,cis-muconate  (cytosol)
   Genes: NZ_CP028918_1_1433943_1432495 or NZ_CP028918_1_2025746_2024340 or NZ_CP028918_1_2453736_2452306 or NZ_CP028918_1_3376323_3377738 or NZ_CP028918_1_498125_499561 or NZ_CP028918_1_542248_540914 or NZ_CP028918_1_722600_724018
Subsystem: 4-chloronitrobenzene degradation

1. 2-Aminomuconate semialdehyde:NAD+ 6-oxidoreductase, EC 1.2.1.32
   H2O + NAD + 2-Aminomuconate semialdehyde <-> 3 H+ + NADH + o-Aminomuconate  (cytosol)
   Genes: NZ_CP028918_1_1433943_1432495 or NZ_CP028918_1_2025746_2024340 or NZ_CP028918_1_2453736_2452306 or NZ_CP028918_1_3376323_3377738 or NZ_CP028918_1_498125_499561 or NZ_CP028918_1_542248_540914 or NZ_CP028918_1_722600_724018
2. 2-hydroxy-5-methyl-cis,cis-muconic semialdehyde:NAD+ 6-oxidoreductase, EC 1.2.1.32
   H2O + NAD + 2-Hydroxy-5-methyl-cis,cis-muconic semialdehyde <-> 2 H+ + NADH + 2-Hydroxy-5-methyl-cis,cis-muconate  (cytosol)
   Genes: NZ_CP028918_1_1433943_1432495 or NZ_CP028918_1_2025746_2024340 or NZ_CP028918_1_2453736_2452306 or NZ_CP028918_1_3376323_3377738 or NZ_CP028918_1_498125_499561 or NZ_CP028918_1_542248_540914 or NZ_CP028918_1_722600_724018
Subsystem: 2-amino-3-carboxymuconate semialdehyde degradation to glutaryl-CoA

1. 2-Aminomuconate semialdehyde:NAD+ 6-oxidoreductase, EC 1.2.1.32
   H2O + NAD + 2-Aminomuconate semialdehyde <-> 3 H+ + NADH + o-Aminomuconate  (cytosol)
   Genes: NZ_CP028918_1_1433943_1432495 or NZ_CP028918_1_2025746_2024340 or NZ_CP028918_1_2453736_2452306 or NZ_CP028918_1_3376323_3377738 or NZ_CP028918_1_498125_499561 or NZ_CP028918_1_542248_540914 or NZ_CP028918_1_722600_724018
2. 2-hydroxy-5-methyl-cis,cis-muconic semialdehyde:NAD+ 6-oxidoreductase, EC 1.2.1.32
   H2O + NAD + 2-Hydroxy-5-methyl-cis,cis-muconic semialdehyde <-> 2 H+ + NADH + 2-Hydroxy-5-methyl-cis,cis-muconate  (cytosol)
   Genes: NZ_CP028918_1_1433943_1432495 or NZ_CP028918_1_2025746_2024340 or NZ_CP028918_1_2453736_2452306 or NZ_CP028918_1_3376323_3377738 or NZ_CP028918_1_498125_499561 or NZ_CP028918_1_542248_540914 or NZ_CP028918_1_722600_724018
Subsystem: 2-amino-3-carboxymuconate semialdehyde degradation to 2-hydroxypentadienoate

1. 2-Aminomuconate semialdehyde:NAD+ 6-oxidoreductase, EC 1.2.1.32
   H2O + NAD + 2-Aminomuconate semialdehyde <-> 3 H+ + NADH + o-Aminomuconate  (cytosol)
   Genes: NZ_CP028918_1_1433943_1432495 or NZ_CP028918_1_2025746_2024340 or NZ_CP028918_1_2453736_2452306 or NZ_CP028918_1_3376323_3377738 or NZ_CP028918_1_498125_499561 or NZ_CP028918_1_542248_540914 or NZ_CP028918_1_722600_724018
2. 2-hydroxy-5-methyl-cis,cis-muconic semialdehyde:NAD+ 6-oxidoreductase, EC 1.2.1.32
   H2O + NAD + 2-Hydroxy-5-methyl-cis,cis-muconic semialdehyde <-> 2 H+ + NADH + 2-Hydroxy-5-methyl-cis,cis-muconate  (cytosol)
   Genes: NZ_CP028918_1_1433943_1432495 or NZ_CP028918_1_2025746_2024340 or NZ_CP028918_1_2453736_2452306 or NZ_CP028918_1_3376323_3377738 or NZ_CP028918_1_498125_499561 or NZ_CP028918_1_542248_540914 or NZ_CP028918_1_722600_724018
Subsystem: 2-aminophenol degradation

1. Perillyl-alcohol:NAD+ oxidoreductase, EC 1.1.1.144
   NAD + Perillyl alcohol <-> H+ + NADH + Perillaldehyde  (cytosol)
Subsystem: limonene degradation III (to perillate)

1. ATP:S5-methyl-5-thio-D-ribose 1-phosphotransferase, EC 2.7.1.100
   ATP + 5-Methylthio-D-ribose -> H+ + ADP + methylthioribose-1-phosphate  (cytosol)
   Genes: NZ_CP028918_1_1263967_1265106
2. S-methyl-5-thioribose kinase, EC 2.7.1.100
   ATP + 5'-deoxyribose -> H+ + ADP + 5-Deoxyribose-1-phosphate  (cytosol)
   Genes: NZ_CP028918_1_1263967_1265106
Subsystem: S-methyl-5'-thioadenosine degradation I

1. (2-Aminoethyl)phosphonate:pyruvate aminotransferase, EC 2.6.1.37
   Pyruvate + Ciliatine <-> L-Alanine + Phosphonoacetaldehyde  (cytosol)
Subsystem: 2-aminoethylphosphonate degradation II

1. (2-Aminoethyl)phosphonate:pyruvate aminotransferase, EC 2.6.1.37
   Pyruvate + Ciliatine <-> L-Alanine + Phosphonoacetaldehyde  (cytosol)
Subsystem: 2-aminoethylphosphonate biosynthesis

1. 3-Phosphoserine:2-oxoglutarate aminotransferase, EC 2.6.1.52
   2-Oxoglutarate + phosphoserine <-> L-Glutamate + 3-Phosphonooxypyruvate  (cytosol)
2. O-Phospho-4-hydroxy-L-threonine:2-oxoglutarate aminotransferase, EC 2.6.1.52
   2-Oxoglutarate + 4-(Phosphonooxy)-threonine <-> L-Glutamate + 2-Oxo-3-hydroxy-4-phosphobutanoate  (cytosol)
Subsystem: L-serine biosynthesis I

1. N2-succinyl-L-ornithine:2-oxoglutarate 5-aminotransferase, EC 2.6.1.81
   2-Oxoglutarate + N2-Succinyl-L-ornithine <-> L-Glutamate + N-Succinyl-L-glutamate 5-semialdehyde  (cytosol)
   Genes: NZ_CP028918_1_2634233_2633073
Subsystem: L-arginine degradation II (AST pathway)

1. 5-Methylthio-5-deoxy-D-ribose-1-phosphate ketol-isomerase, EC 5.3.1.23
   methylthioribose-1-phosphate <-> methylthioribulose-1-phosphate  (cytosol)
   Genes: NZ_CP028918_1_1265132_1266208
2. S-methyl-5-thioribose-1-phosphate isomerase, EC 5.3.1.23
   5-Deoxyribose-1-phosphate <-> 5-deoxy-D-ribulose-1-phosphate-c0  (cytosol)
   Genes: NZ_CP028918_1_1265132_1266208
Subsystem: S-methyl-5-thio-alpha-D-ribose 1-phosphate degradation I